AGORA2 Actinomyces oris T14V: Methionine and cysteine metabolism
Organism: Actinomyces oris T14V
22 reactions and 14 genes.

1. homoserine O-trans-acetylase, EC 2.3.1.31
   Acetyl-CoA + L-homoserine ⇌ O-Acetyl-L-homoserine + CoA  (cytosol)
   Genes: Actinomyces_oris_T14V__.RAST.CDS.592

2. O-acetylhomoserine (thiol)-lyase, EC 2.5.1.49
   O-Acetyl-L-homoserine + Hydrogen sulfide → Acetate + H+ + L-homocysteine  (cytosol)
   Genes: Actinomyces_oris_T14V__.RAST.CDS.591

3. O-Acetyl-L-homoserine acetate-lyase, EC 2.5.1.49
   O-Acetyl-L-homoserine + Reduced thioredoxin + thiosulfate(2-) ⇌ Acetate + H+ + L-homocysteine + Sulfite + Oxidized thioredoxin  (cytosol)
   Genes: Actinomyces_oris_T14V__.RAST.CDS.591

4. cysteine synthase (Thiosulfate), EC 2.5.1.47
   O-Acetyl-L-serine + Reduced thioredoxin + thiosulfate(2-) ⇌ Acetate + L-cysteine + H+ + Sulfite + Oxidized thioredoxin  (cytosol)
   Genes: Actinomyces_oris_T14V__.RAST.CDS.1901

5. Cysteine Desulfhydrase, EC 4.4.1.1
   L-cysteine + H2O → Hydrogen sulfide + Ammonium + Pyruvate  (cytosol)
   Genes: Actinomyces_oris_T14V__.RAST.CDS.977

6. cysteine synthase, EC 2.5.1.47
   O-Acetyl-L-serine + Hydrogen sulfide → Acetate + L-cysteine + H+  (cytosol)
   Genes: Actinomyces_oris_T14V__.RAST.CDS.1901

7. O-Acetyl-L-homoserine succinate-lyase (adding cysteine), EC 2.5.1.48
   O-Acetyl-L-homoserine + L-cysteine → Acetate + L-cystathionine + H+  (cytosol)
   Genes: Actinomyces_oris_T14V__.RAST.CDS.978

8. cystathionine b-lyase, EC 4.4.1.8
   L-cystathionine + H2O → L-homocysteine + Ammonium + Pyruvate  (cytosol)
   Genes: Actinomyces_oris_T14V__.RAST.CDS.977

9. homocysteine S-methyltransferase, EC 2.1.1.10
   S-Adenosyl-L-methionine + L-homocysteine → S-Adenosyl-L-homocysteine + H+ + L-methionine  (cytosol)
   Genes: Actinomyces_oris_T14V__.RAST.CDS.100

10. Methyltransferase, EC 2.1.1.-
   5 Methyltetrahydropteroyltri L glutamate + S-Adenosyl-L-homocysteine + H+ ⇌ S-Adenosyl-L-methionine + Tetrahydropteroyltri L glutamate  (cytosol)
   Genes: Actinomyces_oris_T14V__.RAST.CDS.2078

11. S-adenosylhomocysteine nucleosidase reversible, EC 3.2.2.9
   S-Adenosyl-L-homocysteine + H2O ⇌ Adenine + S-Ribosyl-L-homocysteine  (cytosol)
   Genes: Actinomyces_oris_T14V__.RAST.CDS.1126 and Actinomyces_oris_T14V__.RAST.CDS.1126

12. S-ribosylhomocysteine cleavage enzyme, EC 4.4.1.21
   S-Ribosyl-L-homocysteine → 4,5-dihydroxy-2,3-pentanedione + L-homocysteine  (cytosol)
   Genes: Actinomyces_oris_T14V__.RAST.CDS.1128

13. Homocysteine Methyltransferase, EC 2.1.1.10
   L-homocysteine + S-Methyl-L-methionine → H+ + 2 L-methionine  (cytosol)
   Genes: Actinomyces_oris_T14V__.RAST.CDS.100

14. Methionine Adenosyltransferase, EC 2.5.1.6
   ATP + H2O + L-methionine → S-Adenosyl-L-methionine + phosphate + Diphosphate  (cytosol)
   Genes: Actinomyces_oris_T14V__.RAST.CDS.2313

15. L-methionine-S-oxide reductase, reversible, EC 1.8.4.13, 1.8.4.14
   L-Methionine Sulfoxide + Reduced thioredoxin ⇌ H2O + L-methionine + Oxidized thioredoxin  (cytosol)
   Genes: Actinomyces_oris_T14V__.RAST.CDS.1444

16. 5 methyltetrahydropteroyltriglutamate homocysteine S methyltransferase, EC 2.1.1.14
   5 Methyltetrahydropteroyltri L glutamate + L-homocysteine → L-methionine + Tetrahydropteroyltri L glutamate  (cytosol)
   Genes: Actinomyces_oris_T14V__.RAST.CDS.2078

17. O-succinylhomoserine lyase reversible, EC 4.2.99.9
   L-cysteine + O-Succinyl-L-homoserine ⇌ L-cystathionine + H+ + Succinate  (cytosol)
   Genes: Actinomyces_oris_T14V__.RAST.CDS.978

18. O-succinylhomoserine lyase (H2S), irreversible, EC 4.2.99.9
   Hydrogen sulfide + O-Succinyl-L-homoserine → H+ + L-homocysteine + Succinate  (cytosol)
   Genes: Actinomyces_oris_T14V__.RAST.CDS.591

19. RE3009C
   Phosphoadenosine phosphosulfate + Reduced thioredoxin → 2 H+ + adenosine 3,5-bismonophosphate(4-) + Sulfite + Oxidized thioredoxin  (cytosol)
   Genes: Actinomyces_oris_T14V__.RAST.CDS.1937 and Actinomyces_oris_T14V__.RAST.CDS.1937

20. Serine acetyltransferase (EC 2.3.1.30)
   Acetyl-CoA + L-serine → O-Acetyl-L-serine + CoA  (cytosol)
   Genes: Actinomyces_oris_T14V__.RAST.CDS.1900

21. O-succinylhomoserine lyase (elimination)
   H2O + O-Succinyl-L-homoserine → 2-Oxobutanoate + H+ + Ammonium + Succinate  (cytosol)
   Genes: Actinomyces_oris_T14V__.RAST.CDS.978

22. L-Serine Ammonia-Lyase Ec:4.3.1.17
   L-serine → Ammonium + Pyruvate  (cytosol)
   Genes: Actinomyces_oris_T14V__.RAST.CDS.1036 and Actinomyces_oris_T14V__.RAST.CDS.1036

Genes: Actinomyces_oris_T14V__.RAST.CDS.2078, Actinomyces_oris_T14V__.RAST.CDS.1126, Actinomyces_oris_T14V__.RAST.CDS.591, Actinomyces_oris_T14V__.RAST.CDS.977, Actinomyces_oris_T14V__.RAST.CDS.1901, Actinomyces_oris_T14V__.RAST.CDS.100, Actinomyces_oris_T14V__.RAST.CDS.592, Actinomyces_oris_T14V__.RAST.CDS.2313, Actinomyces_oris_T14V__.RAST.CDS.978, Actinomyces_oris_T14V__.RAST.CDS.1444, Actinomyces_oris_T14V__.RAST.CDS.1937, Actinomyces_oris_T14V__.RAST.CDS.1128, Actinomyces_oris_T14V__.RAST.CDS.1900, Actinomyces_oris_T14V__.RAST.CDS.1036